Protein sumoylation in Teratosphaeria nubilosa

Class: Protein modification. Proteins placed by automatic annotation (unreviewed entries).

Other members. Genes: EJ03DRAFT_332559 (A0A6G1KST4), EJ03DRAFT_332030 (A0A6G1KUE0), EJ03DRAFT_194201 (A0A6G1L0A6)
